A KEGG organism pathway
Organism: Pyricularia pennisetigena (Eukaryotes > Fungi > Ascomycetes > Sordariomycetes)
Derived from the reference map by orthology, which does not show that the pathway is active here.

[Reaction sequence 1]
(1) Acetyl-CoA + Oxaloacetate <=> Citrate. Citrate + CoA <=> Acetyl-CoA + H2O + Oxaloacetate (R00351, EC 2.3.3.1, 2.3.3.5). Catalysed by citrate synthase: PpBr36_01843; 2-methylcitrate synthase: PpBr36_09827.
(2) Citrate <=> cis-Aconitate. Citrate <=> cis-Aconitate + H2O (R01325, EC 4.2.1.3). Catalysed by aconitate hydratase: PpBr36_06660.
(3) cis-Aconitate <=> Isocitrate. Isocitrate <=> cis-Aconitate + H2O (R01900, EC 4.2.1.3). Catalysed by aconitate hydratase: PpBr36_06660.
(4) Isocitrate => Glyoxylate. Isocitrate <=> Succinate + Glyoxylate (R00479, EC 4.1.3.1). Catalysed by isocitrate/methylisocitrate lyase: PpBr36_03265, PpBr36_09828.
(5) Acetyl-CoA + Glyoxylate <=> (S)-Malate. (S)-Malate + CoA <=> Acetyl-CoA + H2O + Glyoxylate (R00472, EC 2.3.3.9). Catalysed by malate synthase: PpBr36_09215.
(6) (S)-Malate <=> Oxaloacetate. (S)-Malate + NAD+ <=> Oxaloacetate + NADH + H+ (R00342, EC 1.1.1.37). Catalysed by malate dehydrogenase: PpBr36_00506.

[Reaction sequence 2 (genes listed for only part of it)]
(1) D-Ribulose 1,5-bisphosphate => 2-Phosphoglycolate + 3-Phospho-D-glycerate. Reaction R03140. No gene is listed for this step.
(2) 2-Phosphoglycolate => Glycolate. Reaction R01334. No gene is listed for this step.
(3) Glycolate + Oxygen <=> Glyoxylate + Hydrogen peroxide. Reaction R00475. No gene is listed for this step.
(4) Hydrogen peroxide => Oxygen. 2 Hydrogen peroxide <=> Oxygen + 2 H2O (R00009, EC 1.11.1.6). Catalysed by catalase: PpBr36_06031, PpBr36_10286.
(5) From the product of step 3: Glyoxylate + L-Glutamate => 2-Oxoglutarate + Glycine. Glycine + 2-Oxoglutarate <=> Glyoxylate + L-Glutamate (R00372, EC 2.6.1.44). Catalysed by alanine-glyoxylate transaminase / serine-glyoxylate transaminase / serine-pyruvate transaminase: PpBr36_07119.
* Alternative to step 5: Glyoxylate => Glycine. L-Alanine + Glyoxylate <=> Pyruvate + Glycine (R00369, EC 2.6.1.44). Catalysed by alanine-glyoxylate transaminase / serine-glyoxylate transaminase / serine-pyruvate transaminase: PpBr36_07119.
(6) Glycine => L-Serine. 5,10-Methylenetetrahydrofolate + Glycine + H2O <=> Tetrahydrofolate + L-Serine (R00945, EC 2.1.2.1). Catalysed by glycine hydroxymethyltransferase: PpBr36_05422, PpBr36_08219.
(7) L-Serine + Glyoxylate <=> Hydroxypyruvate + Glycine (R00588, EC 2.6.1.45). Catalysed by alanine-glyoxylate transaminase / serine-glyoxylate transaminase / serine-pyruvate transaminase: PpBr36_07119.
(8) Hydroxypyruvate => D-Glycerate. D-Glycerate + NAD+ <=> Hydroxypyruvate + NADH + H+ (R01388, EC 1.1.1.26). Catalysed by glyoxylate reductase: PpBr36_03526.
(9) D-Glycerate => 3-Phospho-D-glycerate. ATP + D-Glycerate <=> ADP + 3-Phospho-D-glycerate (R01514, EC 2.7.1.31). Catalysed by D-glycerate 3-kinase: PpBr36_02982.
(10) From the product of step 7: Glycine => Ammonia. Glycine + Tetrahydrofolate + NAD+ <=> 5,10-Methylenetetrahydrofolate + Ammonia + CO2 + NADH + H+ (R01221, EC 1.4.1.27). Catalysed by glycine cleavage system P protein (glycine dehydrogenase): PpBr36_09499; glycine cleavage system H protein: PpBr36_03227.

[Further reactions]
* Acetyl-CoA => Acetoacetyl-CoA. 2 Acetyl-CoA <=> CoA + Acetoacetyl-CoA (R00238, EC 2.3.1.9). Catalysed by acetyl-CoA C-acetyltransferase: PpBr36_05707.
* Formate <=> CO2. Formate + NAD+ <=> H+ + CO2 + NADH (R00519, EC 1.17.1.9). Catalysed by formate dehydrogenase: PpBr36_04514.
* Oxalate => Oxalyl-CoA. ATP + Oxalate + CoA <=> AMP + Diphosphate + Oxalyl-CoA (R01558, EC 6.2.1.8). Catalysed by oxalate---CoA ligase: PpBr36_03044.
* Glycolate <=> Glyoxylate. Glycolate + NAD+ <=> Glyoxylate + NADH + H+ (R00717, EC 1.1.1.26). Catalysed by glyoxylate reductase: PpBr36_03526.
* L-Glutamate => L-Glutamine. ATP + L-Glutamate + Ammonia <=> ADP + Orthophosphate + L-Glutamine (R00253, EC 6.3.1.2). Catalysed by glutamine synthetase: PpBr36_04899, PpBr36_07362, PpBr36_09885.
* Acetate => Acetyl-CoA. ATP + Acetate + CoA <=> AMP + Diphosphate + Acetyl-CoA (R00235, EC 6.2.1.1). Catalysed by acetyl-CoA synthetase: PpBr36_06328.
* 4-Hydroxy-2-oxoglutarate <=> Pyruvate + Glyoxylate (R00470, EC 4.1.3.16). Catalysed by 4-hydroxy-2-oxoglutarate aldolase: PpBr36_03531, PpBr36_03838, PpBr36_03851.
* N-Formylderivatives => Formate. Formamide + H2O <=> Formate + Ammonia (R00524, EC 3.5.1.49). Catalysed by formamidase: PpBr36_06671.
* N-Formylderivatives => Formate. 10-Formyltetrahydrofolate + H2O <=> Formate + Tetrahydrofolate (R00944, EC 3.5.1.10). Catalysed by formyltetrahydrofolate deformylase: PpBr36_01444.
* N-Formylderivatives => Formate. L-Formylkynurenine + H2O <=> Formate + L-Kynurenine (R01959, EC 3.5.1.9). Catalysed by kynurenine formamidase: PpBr36_01698.

The pathway described above: Glyoxylate and dicarboxylate metabolism - Pyricularia pennisetigena
KEGG pathway ppei00630
Class: Metabolism > Carbohydrate metabolism

[Modules complete in this genome]
* Glyoxylate cycle (M00012)
